IMP biosynthesis via salvage pathway in Photorhabdus luminescens

Class: Purine metabolism. Proteins placed by automatic annotation (unreviewed entries).

Sub-pathway: IMP from hypoxanthine
Step 1 of 1: hypoxanthine phosphoribosyltransferase (EC 2.4.2.8). Genes: SAMN02982990_01816 (A0A1G5QK07)
  GMP + diphosphate = guanine + 5-phospho-alpha-D-ribose 1-diphosphate [RHEA:25424]
  IMP + diphosphate = hypoxanthine + 5-phospho-alpha-D-ribose 1-diphosphate [RHEA:17973]

Sub-pathway: IMP from inosine
Step 1 of 1: inosine kinase (EC 2.7.1.73). Genes: gsk (SAMN02982990_00523, A0A1G5PX37)
  guanosine + ATP = GMP + ADP + H(+) [RHEA:27710]
  inosine + ATP = IMP + ADP + H(+) [RHEA:21140]
